Glycerophospholipid metabolism - Thermobifida alba
KEGG pathway talx00564
Organism: Thermobifida alba (Prokaryotes > Bacteria > Actinomycetota > Thermobifida)
The steps and any description are KEGG's general ones. This genome's genes are matched to them by orthology.
Only part of this genome's gene assignments is listed here.
Class: Metabolism > Lipid metabolism

[Reactions]
CDP-diacylglycerol => Phosphatidylserine. CDP-diacylglycerol + L-Serine <=> CMP + Phosphatidylserine (R01800, EC 2.7.8.8). Catalysed by CDP-diacylglycerol---serine O-phosphatidyltransferase: pssA (FOF52_09125).
sn-Glycero-3-phosphocholine => sn-Glycerol 3-phosphate + Choline. sn-Glycero-3-phosphocholine + H2O <=> Choline + sn-Glycerol 3-phosphate (R01030, EC 3.1.4.46). Catalysed by glycerophosphoryl diester phosphodiesterase: FOF52_18795.
Glycerone phosphate => sn-Glycerol 1-phosphate. sn-Glycerol 1-phosphate + NAD+ <=> Glycerone phosphate + NADH + H+ (R05679, EC 1.1.1.261). Catalysed by glycerol-1-phosphate dehydrogenase [NAD(P)+]: FOF52_12945.
Glycerone phosphate => sn-Glycerol 1-phosphate. sn-Glycerol 1-phosphate + NADP+ <=> Glycerone phosphate + NADPH + H+ (R05680, EC 1.1.1.261). Catalysed by glycerol-1-phosphate dehydrogenase [NAD(P)+]: FOF52_12945.
sn-Glycero-3-phosphoethanolamine => Ethanolamine + sn-Glycerol 3-phosphate. sn-Glycero-3-phosphoethanolamine + H2O <=> Ethanolamine + sn-Glycerol 3-phosphate (R01470, EC 3.1.4.46). Catalysed by glycerophosphoryl diester phosphodiesterase: FOF52_18795.
CDP-diacylglycerol => Phosphatidylglycerophosphate. CDP-diacylglycerol + sn-Glycerol 3-phosphate <=> CMP + Phosphatidylglycerophosphate (R01801, EC 2.7.8.5). Catalysed by CDP-diacylglycerol---glycerol-3-phosphate 3-phosphatidyltransferase: pgsA (FOF52_00520).

[Modules complete in this genome]
Phosphatidylethanolamine (PE) biosynthesis, PA => PS => PE (M00093)
